EMBL GEMs Mannheimia haemolytica M42548: Cofactor and Prosthetic Group Biosynthesis
Organism: Mannheimia haemolytica M42548
136 reactions and 111 genes.
The model file names no subsystems; reactions are grouped by the subsystem or pathway that their identifiers have in BiGG, VMH, KEGG or MetaCyc, so a group may be only a fragment of its pathway.

- Chorismate + L-Glutamine → 4-amino-4-deoxychorismate + L-Glutamate in the cytosol. 4-amino-4-deoxychorismate synthase (EC 2.6.1.85), encoded by CKG22_RS03095 [WP_006253750_1] or (CKG22_RS03105 [WP_006249583_1] and CKG22_RS03095 [WP_006253750_1]).
- 4-amino-4-deoxychorismate → 4-Aminobenzoate + H+ + Pyruvate in the cytosol. 4-aminobenzoate synthase (EC 4.1.3.38), encoded by mltG [WP_006248509_1] or CKG22_RS03095 [WP_006253750_1].
- 4-Aminobenzoate + 6-hydroxymethyl-dihydropterin pyrophosphate → Dihydropteroate + Diphosphate in the cytosol. Dihydropteroate synthase (EC 2.5.1.15), encoded by WP_001043260.1 or folP [WP_006248541_1].
- ATP + Dihydropteroate + L-Glutamate → ADP + 7,8-Dihydrofolate + H+ + Phosphate in the cytosol. Dihydrofolate synthase (EC 6.3.2.17), encoded by folC [WP_006248580_1].
- 7,8-Dihydrofolate + H+ + Nicotinamide adenine dinucleotide phosphate - reduced ⇌ Nicotinamide adenine dinucleotide phosphate + 5,6,7,8-Tetrahydrofolate in the cytosol. Dihydrofolate reductase (EC 1.5.1.3), encoded by folA [WP_006248397_1].
- Glyceraldehyde 3-phosphate + H+ + Pyruvate → CO2 + 1-deoxy-D-xylulose 5-phosphate in the cytosol. 1-deoxy-D-xylulose 5-phosphate synthase (EC 2.2.1.7), encoded by dxs [WP_006249900_1].
- 1-deoxy-D-xylulose 5-phosphate + H+ + Nicotinamide adenine dinucleotide phosphate - reduced → 2-C-methyl-D-erythritol 4-phosphate + Nicotinamide adenine dinucleotide phosphate in the cytosol. 1-deoxy-D-xylulose reductoisomerase (EC 1.1.1.267), encoded by ispC [WP_006250196_1].
- 2-C-methyl-D-erythritol 4-phosphate + CTP + H+ → 4-(cytidine 5'-diphospho)-2-C-methyl-D-erythritol + Diphosphate in the cytosol. 2-C-methyl-D-erythritol 4-phosphate cytidylyltransferase (EC 2.7.7.60), encoded by ispD [WP_006248440_1].
- 4-(cytidine 5'-diphospho)-2-C-methyl-D-erythritol + ATP → 2-phospho-4-(cytidine 5'-diphospho)-2-C-methyl-D-erythritol + ADP + H+ in the cytosol. 4-(cytidine 5'-diphospho)-2-C-methyl-D-erythritol kinase (EC 2.7.1.148), encoded by WP_006250182.1.
- 2-phospho-4-(cytidine 5'-diphospho)-2-C-methyl-D-erythritol → 2-C-methyl-D-erythritol 2,4-cyclodiphosphate + CMP in the cytosol. 2-C-methyl-D-erythritol 2,4-cyclodiphosphate synthase (EC 4.6.1.12), encoded by ispF [WP_006248441_1].
- 2-C-methyl-D-erythritol 2,4-cyclodiphosphate + Nicotinamide adenine dinucleotide - reduced → 1-hydroxy-2-methyl-2-(E)-butenyl 4-diphosphate + H2O + Nicotinamide adenine dinucleotide in the cytosol. 2C-methyl-D-erythritol 2,4 cyclodiphosphate dehydratase, encoded by ispG [WP_006250404_1].
- H+ + 1-hydroxy-2-methyl-2-(E)-butenyl 4-diphosphate + Nicotinamide adenine dinucleotide - reduced → Dimethylallyl diphosphate + H2O + Nicotinamide adenine dinucleotide in the cytosol. 1-hydroxy-2-methyl-2-(E)-butenyl 4-diphosphate reductase (dmpp) (EC 1.17.1.2), encoded by ispH [WP_006249988_1] or rpsA [WP_006251187_1].
- Dimethylallyl diphosphate + Isopentenyl diphosphate → Geranyl diphosphate + Diphosphate in the cytosol. Dimethylallyltranstransferase (EC 2.5.1.1), encoded by ispA [WP_006248961_1].
- Geranyl diphosphate + Isopentenyl diphosphate → Farnesyl diphosphate + Diphosphate in the cytosol. Geranyltranstransferase (EC 2.5.1.10), encoded by ispA [WP_006248961_1].
- Farnesyl diphosphate + 5 Isopentenyl diphosphate → All-trans-Octaprenyl diphosphate + 5 Diphosphate in the cytosol. Octaprenyl pyrophosphate synthase (EC 2.5.1.90), encoded by ispB [WP_006253645_1].
- 1,4-Dihydroxy-2-naphthoate + All-trans-Octaprenyl diphosphate → 2-Demethylmenaquinone 8 + CO2 + H+ + Diphosphate in the cytosol. 1,4-dihydroxy-2-naphthoate octaprenyltransferase, encoded by CKG22_RS12330 [WP_006249947_1].
- 2-Demethylmenaquinone 8 + S-Adenosyl-L-methionine → S-Adenosyl-L-homocysteine + H+ + Menaquinone 8 in the cytosol. S-adenosylmethione:2-demethylmenaquinone methyltransferase, encoded by rraA [WP_006248538_1] or WP_080542700.1.
- 1,4-Dihydroxy-2-naphthoate + H+ + All-trans-Octaprenyl diphosphate → 2-Demethylmenaquinol 8 + CO2 + Diphosphate in the cytosol. 1,4-dihydroxy-2-naphthoate octaprenyltransferase (EC 2.5.1.74), encoded by CKG22_RS12330 [WP_006249947_1].
- 2-Demethylmenaquinol 8 + S-Adenosyl-L-methionine → S-Adenosyl-L-homocysteine + H+ + Menaquinol 8 in the cytosol. S-adenosylmethione:2-demthylmenaquinole methyltransferase (menaquinone 8) (EC 2.1.1.163), encoded by WP_080542700.1.
- 4-Hydroxybenzoate + All-trans-Octaprenyl diphosphate → 3-Octaprenyl-4-hydroxybenzoate + Diphosphate in the cytosol. Hydroxybenzoate octaprenyltransferase (EC 2.5.1.39), encoded by ubiA [WP_006248097_1].
- 3-Octaprenyl-4-hydroxybenzoate + H+ → 2-Octaprenylphenol + CO2 in the cytosol. Octaprenyl-hydroxybenzoate decarboxylase (EC 4.1.1.98), encoded by WP_006249227.1 or ubiD [WP_006253757_1] or (WP_006249227.1 and ubiD [WP_006253757_1]).
- 2-Octaprenylphenol + 0.5 O2 → 2-Octaprenyl-6-hydroxyphenol in the cytosol. 2-Octaprenylphenol hydroxylase, encoded by ubiB [WP_006249494_1].
- Farnesyl diphosphate + 8 Isopentenyl diphosphate → 8 Diphosphate + Undecaprenyl diphosphate in the cytosol. Undecaprenyl diphosphate synthase (EC 2.5.1, 2.5.1.31, 2.5.1.), encoded by WP_006253605.1.
- H+ + 1-hydroxy-2-methyl-2-(E)-butenyl 4-diphosphate + Nicotinamide adenine dinucleotide - reduced → H2O + Isopentenyl diphosphate + Nicotinamide adenine dinucleotide in the cytosol. 1-hydroxy-2-methyl-2-(E)-butenyl 4-diphosphate reductase (ipdp) (EC 1.17.1.2), encoded by ispH [WP_006249988_1] or rpsA [WP_006251187_1].
- 2-C-methyl-D-erythritol 2,4-cyclodiphosphate + 2 Flavodoxin reduced + H+ → 2 Flavodoxin semi oxidized + 1-hydroxy-2-methyl-2-(E)-butenyl 4-diphosphate + H2O in the cytosol. 2C-methyl-D-erythritol 2,4 cyclodiphosphate dehydratase, encoded by ispG [WP_006250404_1] and fldA [WP_006250414_1].
- 1-deoxy-D-xylulose 5-phosphate + Nicotinamide adenine dinucleotide + O-Phospho-4-hydroxy-L-threonine → CO2 + H+ + 2 H2O + Nicotinamide adenine dinucleotide - reduced + Pyridoxine 5'-phosphate + Phosphate in the cytosol. Pyridoxine 5'-phosphate synthase, encoded by pdxA [WP_006248710_1].
- O2 + Pyridoxine 5'-phosphate → Hydrogen peroxide + Pyridoxal 5'-phosphate in the cytosol. Pyridoxine 5'-phosphate oxidase (EC 1.4.3.5), encoded by pdxH [WP_006249388_1].
- D-Alanine + Pyridoxal 5'-phosphate → Pyridoxamine 5'-phosphate + Pyruvate in the cytosol. D-alanine transaminase, encoded by glyA [WP_006249908_1].
- H2O + O2 + Pyridoxamine 5'-phosphate → Hydrogen peroxide + Ammonium + Pyridoxal 5'-phosphate in the cytosol. Pyridoxamine 5'-phosphate oxidase (EC 1.4.3.5), encoded by pdxH [WP_006249388_1].
- L-Alanine + Pyridoxal 5'-phosphate → Pyridoxamine 5'-phosphate + Pyruvate in the cytosol. Alanine transaminase, encoded by glyA [WP_006249908_1].
- H2O + Pyridoxal 5'-phosphate → Phosphate + Pyridoxal in the cytosol. Pyridoxal 5-phosphate phosphatase (EC 3.1.3.74), encoded by CKG22_RS06345 [WP_006249157_1] or CKG22_RS10120 [WP_006249366_1] or pdxY [WP_006250342_1].
- ATP + Pyridoxal → ADP + H+ + Pyridoxal 5'-phosphate in the cytosol. Pyridoxal kinase (EC 2.7.1.35), encoded by pdxY [WP_006250342_1].
- H2O + Pyridoxine 5'-phosphate → Phosphate + Pyridoxine in the cytosol. Pyridoxine 5-phosphate phosphatase (EC 3.1.3.74), encoded by CKG22_RS06345 [WP_006249157_1] or pdxY [WP_006250342_1].
- ATP + Pyridoxine → ADP + H+ + Pyridoxine 5'-phosphate in the cytosol. Pyridoxine kinase (EC 2.7.1.35), encoded by pdxY [WP_006250342_1].
- ATP + L-Cysteine + 1-deoxy-D-xylulose 5-phosphate + L-Tyrosine → 4-Methyl-5-(2-phosphoethyl)-thiazole + L-Alanine + AMP + CO2 + H+ + H2O + Diphosphate + 4-Hydroxy-benzyl alcohol in the cytosol. Thiazole phosphate synthesis, encoded by thiL [WP_006247939_1].
- 2-Methyl-4-amino-5-hydroxymethylpyrimidine diphosphate + 4-Methyl-5-(2-phosphoethyl)-thiazole + H+ → Diphosphate + Thiamin monophosphate in the cytosol. Thiamine-phosphate diphosphorylase (EC 2.5.1.3), encoded by thiE [WP_006249714_1].
- ATP + Thiamin monophosphate → ADP + Thiamine diphosphate in the cytosol. Thiamine-phosphate kinase (EC 2.7.4.16), encoded by thiL [WP_006247939_1] or thiI [WP_006249215_1].
- 2-Oxoglutarate + H+ + Thiamine diphosphate → CO2 + Succinate semialdehyde-thiamin diphosphate anion in the cytosol. 2-oxoglutarate decarboxylase (EC 4.1.1.71), encoded by menD [WP_006248622_1].
- Isochorismate + Succinate semialdehyde-thiamin diphosphate anion → 2-Succinyl-6-hydroxy-2,4-cyclohexadiene-1-carboxylate + Pyruvate + Thiamine diphosphate in the cytosol. 2-succinyl-6-hydroxy-2,4-cyclohexadiene 1-carboxylate synthase, encoded by menD [WP_006248622_1].
- 2-Succinyl-6-hydroxy-2,4-cyclohexadiene-1-carboxylate → H2O + O-Succinylbenzoate in the cytosol. O-succinylbenzoate-CoA synthase (EC 4.2.1.113), encoded by menC [WP_006249260_1].
- ATP + Coenzyme A + O-Succinylbenzoate → AMP + Diphosphate + O-Succinylbenzoyl-CoA in the cytosol. O-succinylbenzoate-CoA ligase (EC 6.2.1.26), encoded by menE [WP_006248945_1].
- H+ + O-Succinylbenzoyl-CoA → 1,4-dihydroxy-2-napthoyl-CoA + H2O in the cytosol. 1,4-dihydroxy-2-napthoyl-CoA synthase, encoded by menB [WP_006249501_1].
- 1,4-dihydroxy-2-napthoyl-CoA + H2O → Coenzyme A + 1,4-Dihydroxy-2-naphthoate + H+ in the cytosol. 1,4-dihydroxy-2-napthoyl-CoA thioesterase, encoded by ybgC [WP_015484150_1].
- O-Succinylbenzoyl-CoA → Coenzyme A + 1,4-Dihydroxy-2-naphthoate in the cytosol. Naphthoate synthase (EC 4.1.3.36), encoded by menB [WP_006249501_1].
- H2O + Thiamine diphosphate → H+ + Phosphate + Thiamin monophosphate in the cytosol. Thiamin pyrophosphatase (EC 3.6.1.15), encoded by CKG22_RS10620 [WP_006248779_1].
- ATP + L-Glutamate + TRNA (Glu) → AMP + L-Glutamyl-tRNA(Glu) + Diphosphate in the cytosol. Glutamyl-tRNA synthetase (EC 6.1.1.24), encoded by gltX [WP_006249723_1].
- L-Glutamyl-tRNA(Glu) + H+ + Nicotinamide adenine dinucleotide phosphate - reduced → L-Glutamate 1-semialdehyde + Nicotinamide adenine dinucleotide phosphate + TRNA (Glu) in the cytosol. Glutamyl-tRNA reductase (EC 1.2.1.70), encoded by hemA [WP_006250199_1].
- L-Glutamate 1-semialdehyde ⇌ 5-Amino-4-oxopentanoate in the cytosol. Glutamate-1-semialdehyde aminotransferase (EC 5.4.3.8), encoded by hemL [WP_006248463_1].
- 2 5-Amino-4-oxopentanoate → H+ + 2 H2O + Porphobilinogen in the cytosol. Porphobilinogen synthase (EC 4.2.1.24), encoded by hemB [WP_006249490_1].
- H2O + 4 Porphobilinogen → Hydroxymethylbilane + 4 Ammonium in the cytosol. Hydroxymethylbilane synthase (EC 4.3.1.8), encoded by hemC [WP_006247839_1].
- Hydroxymethylbilane → H2O + Uroporphyrinogen III in the cytosol. Uroporphyrinogen-III synthase (EC 4.2.1.75), encoded by CKG22_RS04270 [WP_006247838_1].
- 4 H+ + Uroporphyrinogen III → 4 CO2 + Coproporphyrinogen III in the cytosol. Uroporphyrinogen decarboxylase (uroporphyrinogen III) (EC 4.1.1.37), encoded by hemE [WP_006250854_1].
- Coproporphyrinogen III + 2 H+ + O2 → 2 CO2 + 2 H2O + Protoporphyrinogen IX in the cytosol. Coproporphyrinogen oxidase (O2 required) (EC 1.3.3.3), encoded by hutW [WP_015484528_1].
- 1.5 O2 + Protoporphyrinogen IX → 3 H2O + Protoporphyrin in the cytosol. Protoporphyrinogen oxidase (aerobic) (EC 1.3.3.4), encoded by hemG [WP_006248218_1] or prmC [WP_006249580_1].
- Fe2+ + Protoporphyrin → 2 H+ + Protoheme in the cytosol. Ferrochelatase (EC 4.99.1.1), encoded by hemH [WP_006249528_1].
- 3 Fumarate + Protoporphyrinogen IX → Protoporphyrin + 3 Succinate in the cytosol. Protoporphyrinogen oxidase (anaerobic) (EC 1.3.3.4), encoded by hemG [WP_006248218_1].
- 2 S-Adenosyl-L-methionine + Coproporphyrinogen III → 2 CO2 + 2 5'-Deoxyadenosine + 2 L-Methionine + Protoporphyrinogen IX in the cytosol. Oxygen Independent coproporphyrinogen-III oxidase (EC 1.3.99.22), encoded by hemN [WP_006248058_1] or hemW [WP_006253695_1].
- 5'-Deoxyadenosine + H2O → 5'-deoxyribose + Adenine in the cytosol. 5'-deoxyadenosine nuclosidase, encoded by mtnN [WP_006248449_1].
- L-Glutamate + 2-Oxo-3-hydroxy-4-phosphobutanoate ⇌ 2-Oxoglutarate + O-Phospho-4-hydroxy-L-threonine in the cytosol. O-Phospho-4-hydroxy-L-threonine:2-oxoglutarate aminotransferase (EC 2.6.1.52), encoded by serC [WP_006249451_1].
- 2-Oxoglutarate + H+ + Isochorismate → 2-succinyl-5-enolpyruvyl-6-hydroxy-3-cyclohexene-1-carboxylate + CO2 in the cytosol. 2-succinyl-5-enolpyruvyl-6-hydroxy-3-cyclohexene-1-carboxylate synthase (EC 2.2.1.9), encoded by menD [WP_006248622_1].
- 2-succinyl-5-enolpyruvyl-6-hydroxy-3-cyclohexene-1-carboxylate → 2-Succinyl-6-hydroxy-2,4-cyclohexadiene-1-carboxylate + Pyruvate in the cytosol. 2-succinyl-6-hydroxy-2,4-cyclohexadiene 1-carboxylate synthase (EC 4.2.99.20), encoded by menH [WP_006248623_1].
- H2O + O-Phospho-4-hydroxy-L-threonine → 4-Hydroxy-L-threonine + Phosphate in the cytosol. 4-Hydroxy-L-threonine synthase (EC 4.2.3.1), encoded by thrC [WP_006253476_1].
- 4-Hydroxy-L-threonine + ATP → ADP + H+ + O-Phospho-4-hydroxy-L-threonine in the cytosol. 4-Hydroxy-L-threonine kinase (EC 2.7.1), encoded by thrB [WP_006247910_1].
- 5-amino-1-(5-phospho-D-ribosyl)imidazole + H2O → 4-Amino-2-methyl-5-phosphomethylpyrimidine + 2 Formate + 4 H+ in the cytosol. 4-amino-2-methyl-5-phosphomethylpyrimidine synthetase, no gene assigned.
- 4-Amino-2-methyl-5-phosphomethylpyrimidine + ATP → 2-Methyl-4-amino-5-hydroxymethylpyrimidine diphosphate + ADP in the cytosol. Phosphomethylpyrimidine kinase (EC 2.7.4.7), no gene assigned.
- 2-Methyl-4-amino-5-hydroxymethylpyrimidine diphosphate + H2O → 4-Amino-2-methyl-5-phosphomethylpyrimidine + H+ + Phosphate in the cytosol. 2-Methyl-4-amino-5-hydroxymethylpyrimidine diphosphatase, encoded by CKG22_RS10620 [WP_006248779_1].
- L-Aspartate + H+ → Beta-Alanine + CO2 in the cytosol. Aspartate 1-decarboxylase (EC 4.1.1.15), encoded by ddc [WP_006248706_1].
- Beta-Alanine + ATP + (R)-Pantoate → AMP + H+ + (R)-Pantothenate + Diphosphate in the cytosol. Pantothenate synthase (EC 6.3.2.1), no gene assigned.
- ATP + (R)-Pantothenate → D-4'-Phosphopantothenate + ADP + H+ in the cytosol. Pantothenate kinase (EC 2.7.1.33), encoded by coaA [WP_006249997_1].
- D-4'-Phosphopantothenate + CTP + L-Cysteine → N-((R)-4-Phosphopantothenoyl)-L-cysteine + CMP + H+ + Diphosphate in the cytosol. Phosphopantothenate-cysteine ligase (EC 6.3.2.5), encoded by coaBC [WP_006248716_1].
- N-((R)-4-Phosphopantothenoyl)-L-cysteine + H+ → CO2 + Pantetheine 4'-phosphate in the cytosol. Phosphopantothenoylcysteine decarboxylase (EC 4.1.1.36), encoded by coaBC [WP_006248716_1].
- ATP + H+ + Pantetheine 4'-phosphate → Dephospho-CoA + Diphosphate in the cytosol. Pantetheine-phosphate adenylyltransferase (EC 2.7.7.3), encoded by coaD [WP_006247847_1].
- ATP + Dephospho-CoA → ADP + Coenzyme A + H+ in the cytosol. Dephospho-CoA kinase (EC 2.7.1.24), encoded by coaE [WP_006248405_1].
- L-Cysteine + Dethiobiotin → L-Alanine + Biotin + 2 H+ in the cytosol. Biotin synthase (ala-L producing), encoded by bioB [WP_006248436_1].
- Dethiobiotin + 2 Sulfur ⇌ Biotin + Hydrogen sulfide in the cytosol. Biotin synthase (EC 2.8.1.6), no gene assigned.
- S-Adenosyl-L-methionine + Dethiobiotin + Sulfur → Biotin + 5'-Deoxyadenosine + H+ + L-Methionine in the cytosol. Biotin synthase (EC 2.8.1.6), encoded by bioB [WP_006248436_1].
- Chorismate → 4-Hydroxybenzoate + Pyruvate in the cytosol. Chorismate pyruvate lyase (EC 4.1.3.40), encoded by CKG22_RS00435 [WP_006248262_1].
- GTP + H2O → Cyclic pyranopterin monophosphate + Diphosphate in the cytosol. Cyclic pyranopterin monophosphate synthase (EC 4.1.99.18), encoded by moaC [WP_006248611_1] and moaA [WP_006248612_1].
- Cyclic pyranopterin monophosphate + Cu2+ + 2 MoaD Protein with thiocarboxylate → 5 H+ + 2 MoaD Protein with carboxylate + Molybdopterin in the cytosol. Molybdopterin synthase, encoded by moaE [WP_006248609_1] and moaD [WP_006248610_1].
- ATP + H+ + MoaD Protein with carboxylate → MoaD Protein with bound AMP + Diphosphate in the cytosol. Molybdopterin synthase sulfurylase, encoded by moeB [WP_006253460_1].
- IscS with bound sulfur + MoaD Protein with bound AMP + Nicotinamide adenine dinucleotide - reduced → AMP + IscS sulfur acceptor protein + MoaD Protein with thiocarboxylate + Nicotinamide adenine dinucleotide in the cytosol. MoaD sulfuration (nadh, assumed), encoded by CKG22_RS09560 [WP_006248382_1] and moaD [WP_006248610_1].
- L-Cysteine + IscS sulfur acceptor protein → L-Alanine + IscS with bound sulfur in the cytosol. ISC Cysteine desulfuration, encoded by CKG22_RS09560 [WP_006248382_1].
- [2Fe-1S] desulfurated iron-sulfur cluster + IscS with bound sulfur + IscU scaffold protein → 4 H+ + IscS sulfur acceptor protein + IscU with bound [2Fe-2S] cluster in the cytosol. ISC [2Fe-2S] regeneration, encoded by CKG22_RS09560 [WP_006248382_1] and iscU [WP_006248383_1].
- Flavin adenine dinucleotide reduced + 2 Fe2+ + 2 IscS with bound sulfur + IscU with bound [2Fe-2S] cluster → Flavin adenine dinucleotide oxidized + 6 H+ + 2 IscS sulfur acceptor protein + IscU with two bound [2Fe-2S] clusters in the cytosol. ISC [2Fe-2S] Synthesis II, encoded by CKG22_RS09560 [WP_006248382_1] and iscU [WP_006248383_1] and cyaY [WP_006249244_1].
- Flavin adenine dinucleotide reduced + 2 H+ + IscU with two bound [2Fe-2S] clusters → Flavin adenine dinucleotide oxidized + IscU with bound [4Fe-4S] cluster in the cytosol. ISC [4Fe-4S] Reduction, encoded by iscU [WP_006248383_1].
- 4 H+ + IscU with bound [4Fe-4S] cluster → [4Fe-4S] iron-sulfur cluster + IscU scaffold protein in the cytosol. ISC [4Fe-4S] Transfer, encoded by iscU [WP_006248383_1] and iscA [WP_006248385_1].
- [4Fe-4S] iron-sulfur cluster + 2 S-Adenosyl-L-methionine + H+ + Nicotinamide adenine dinucleotide + Octanoate (protein bound) → [2Fe-2S] iron-sulfur cluster + 2 5'-Deoxyadenosine + 2 Fe2+ + Lipoate (protein bound) + 2 L-Methionine + Nicotinamide adenine dinucleotide - reduced in the cytosol. Lipoate synthase, encoded by WP_006253410.1.
- [2Fe-2S] iron-sulfur cluster + S-Adenosyl-L-methionine + Dethiobiotin → [2Fe-1S] desulfurated iron-sulfur cluster + Biotin + 5'-Deoxyadenosine + H+ + L-Methionine in the cytosol. Biotin synthase, encoded by bioB [WP_006248436_1].
- 4 H+ + IscU with bound [2Fe-2S] cluster → [2Fe-2S] iron-sulfur cluster + IscU scaffold protein in the cytosol. ISC [2Fe-2S] Transfer, encoded by iscU [WP_006248383_1] and iscA [WP_006248385_1].
- ATP + H+ + Molybdopterin → Adenylated molybdopterin + Diphosphate in the cytosol. Molybdopterin adenylyltransferase (EC 2.7.7.75), encoded by mog [WP_006249992_1].
- Molybdenum cofactor + Adenylated molybdopterin → AMP + Bis-molybdenum cofactor + Cu2+ in the cytosol. Bis-molybdenum cofactor synthase, encoded by moeA [WP_006248044_1].
- Bis-molybdenum cofactor + GTP + H+ → Bis-molybdopterin mono-guanine dinucleotide + Diphosphate in the cytosol. Bis-molybdopterin guanine dinucleotide synthase (single GDP), encoded by WP_006248319.1 or (WP_006248319.1 and mobA [WP_006250423_1]).
- Bis-molybdopterin mono-guanine dinucleotide + GTP + H+ → Bis-molybdopterin guanine dinucleotide + Diphosphate in the cytosol. Bis-molybdopterin guanine dinucleotide synthase, encoded by WP_006248319.1 or (WP_006248319.1 and mobA [WP_006250423_1]).
- 2 H+ + Molybdate + Adenylated molybdopterin → AMP + Cu2+ + H2O + Molybdenum cofactor in the cytosol. Molybdenum cofactor synthase, encoded by moeA [WP_006248044_1].
- D-Ribulose 5-phosphate → 3,4-dihydroxy-2-butanone 4-phosphate + Formate + H+ in the cytosol. 3,4-Dihydroxy-2-butanone-4-phosphate synthase (EC 4.1.99.12), encoded by CKG22_RS10255 [WP_006249292_1].
- 4-(1-D-Ribitylamino)-5-aminouracil + 3,4-dihydroxy-2-butanone 4-phosphate → 6,7-Dimethyl-8-(1-D-ribityl)lumazine + 2 H2O + Phosphate in the cytosol. Riboflavin synthase (EC 2.5.1.78), encoded by ribH [WP_006249293_1] or (ribH [WP_006249293_1] and ribE [WP_015587019_1]).
- 2 6,7-Dimethyl-8-(1-D-ribityl)lumazine → 4-(1-D-Ribitylamino)-5-aminouracil + Riboflavin in the cytosol. Riboflavin synthase (EC 2.5.1.9), encoded by ribH [WP_006249293_1] or (ribH [WP_006249293_1] and ribE [WP_015587019_1]).
- H+ + Nicotinamide adenine dinucleotide phosphate - reduced + Riboflavin → Nicotinamide adenine dinucleotide phosphate + Reduced riboflavin in the cytosol. Flavin reductase (EC 1.5.1.41), encoded by CKG22_RS06845 [WP_006249338_1].
- H+ + Nicotinamide adenine dinucleotide - reduced + Riboflavin → Nicotinamide adenine dinucleotide + Reduced riboflavin in the cytosol. Flavin reductase (NAD) (EC 1.5.1.41), encoded by CKG22_RS06845 [WP_006249338_1].
- ATP + Riboflavin → ADP + FMN + H+ in the cytosol. Riboflavin kinase (EC 2.7.1.26), encoded by ribF [WP_006249889_1].
- ATP + FMN + H+ → Flavin adenine dinucleotide oxidized + Diphosphate in the cytosol. FMN adenylyltransferase (EC 2.7.7.2), encoded by ribF [WP_006249889_1].
- FMN + H+ + Nicotinamide adenine dinucleotide - reduced → Reduced FMN + Nicotinamide adenine dinucleotide in the cytosol. FMN reductase (EC 1.5.1.42), encoded by CKG22_RS04100 [WP_006253582_1].
- D-Erythrose 4-phosphate + H2O + Nicotinamide adenine dinucleotide ⇌ 4-Phospho-D-erythronate + 2 H+ + Nicotinamide adenine dinucleotide - reduced in the cytosol. Erythrose 4-phosphate dehydrogenase (EC 1.2.1.72), encoded by gap [WP_006248201_1].
- 4-Phospho-D-erythronate + Nicotinamide adenine dinucleotide ⇌ H+ + Nicotinamide adenine dinucleotide - reduced + 2-Oxo-3-hydroxy-4-phosphobutanoate in the cytosol. Erythronate 4-phosphate (4per) dehydrogenase (EC 1.1.1.290), no gene assigned.
- Flavin adenine dinucleotide oxidized + H+ + Nicotinamide adenine dinucleotide - reduced → Flavin adenine dinucleotide reduced + Nicotinamide adenine dinucleotide in the cytosol. FAD reductase (EC 1.5.1.45), encoded by hpaC [WP_006249929_1].
- ATP + GDP → AMP + H+ + Guanosine 3',5'-bis(diphosphate) in the cytosol. GDP diphosphokinase (EC 2.7.6.5), encoded by spoT [WP_006249530_1] or relA [WP_006253698_1].
- H2O + Guanosine 3',5'-bis(diphosphate) → GDP + Diphosphate in the cytosol. Guanosine-3',5'-bis(diphosphate) 3'-diphosphatase (EC 3.1.7.2), encoded by spoT [WP_006249530_1].
- Oxidized glutathione + H+ + Nicotinamide adenine dinucleotide phosphate - reduced ⇌ 2 Reduced glutathione + Nicotinamide adenine dinucleotide phosphate in the cytosol. Glutathione oxidoreductase (EC 1.8.1.7), encoded by gorA [WP_006247921_1].
- Formaldehyde + Reduced glutathione ⇌ Hydroxymethylglutathione in the cytosol. Formaldehyde glutathione ligase (spontaneous) (EC 4.4.1.22), spontaneous (no gene).
- Hydroxymethylglutathione + Nicotinamide adenine dinucleotide ⇌ S-Formylglutathione + H+ + Nicotinamide adenine dinucleotide - reduced in the cytosol. Formaldehyde dehydrogenase (EC 1.1.1, 1.1.1.284), no gene assigned.
- S-Formylglutathione + H2O → Formate + Reduced glutathione + H+ in the cytosol. S-Formylglutathione hydralase (EC 3.1.2.12), encoded by fghA [WP_006248527_1].
- GTP + H2O → 2-Amino-4-hydroxy-6-(erythro-1,2,3-trihydroxypropyl)dihydropteridine triphosphate + Formate + H+ in the cytosol. GTP cyclohydrolase I (EC 3.5.4.16), encoded by folE [WP_006253589_1].
- 2-Amino-4-hydroxy-6-(erythro-1,2,3-trihydroxypropyl)dihydropteridine triphosphate + H2O → Dihydroneopterin monophosphate + H+ + Diphosphate in the cytosol. Dihydroneopterin triphosphate pyrophosphatase (EC 3.6.1.67), encoded by rppH [WP_006248521_1] or recQ [WP_006249243_1] or nudB [WP_006249686_1] or mutT [WP_006250724_1].
- Dihydroneopterin monophosphate + H2O → Dihydroneopterin + Phosphate in the cytosol. Dihydroneopterin monophosphate dephosphorylase (EC 3.6.1.-), encoded by rppH [WP_006248521_1] or recQ [WP_006249243_1].
- Dihydroneopterin ⇌ 6-hydroxymethyl dihydropterin + Glycolaldehyde in the cytosol. Dihydroneopterin aldolase reversible (EC 4.1.2.25), encoded by folB [WP_006249772_1].
- 6-hydroxymethyl dihydropterin + ATP → 6-hydroxymethyl-dihydropterin pyrophosphate + AMP + H+ in the cytosol. 6-hydroxymethyl-dihydropterin pyrophosphokinase (EC 2.7.6.3), encoded by folK [WP_006247974_1].
- GTP + 3 H2O → 2,5-Diamino-6-(ribosylamino)-4-(3H)-pyrimidinone 5'-phosphate + Formate + 2 H+ + Diphosphate in the cytosol. GTP cyclohydrolase II (25drapp) (EC 3.5.4.25), encoded by CKG22_RS10255 [WP_006249292_1].
- 2,5-Diamino-6-(ribosylamino)-4-(3H)-pyrimidinone 5'-phosphate + H+ + H2O → 5-Amino-6-(5'-phosphoribosylamino)uracil + Ammonium in the cytosol. Diaminohydroxyphosphoribosylaminopryrimidine deaminase (25drapp) (EC 3.5.4.26), no gene assigned.
- 5-Amino-6-(5'-phosphoribosylamino)uracil + H+ + Nicotinamide adenine dinucleotide phosphate - reduced → 5-Amino-6-(5'-phosphoribitylamino)uracil + Nicotinamide adenine dinucleotide phosphate in the cytosol. 5-amino-6-(5-phosphoribosylamino)uracil reductase (EC 1.1.1.193), encoded by ribD [WP_031192886_1].
- 5-Amino-6-(5'-phosphoribitylamino)uracil + H2O → 4-(1-D-Ribitylamino)-5-aminouracil + Phosphate in the cytosol. Pyrimidine phosphatase (EC 3.1.3.-), no gene assigned.
- ATP + GTP → AMP + Guanosine 3'-diphosphate 5'-triphosphate + H+ in the cytosol. GTP diphosphokinase (EC 2.7.6.5), encoded by relA [WP_006253698_1].
- Guanosine 3'-diphosphate 5'-triphosphate + H2O → GTP + Diphosphate in the cytosol. Guanosine 3'-diphosphate 5'-triphosphate 3'-diphosphatase (EC 3.1.7.2), encoded by spoT [WP_006249530_1].
- Guanosine 3'-diphosphate 5'-triphosphate + H2O → H+ + Phosphate + Guanosine 3',5'-bis(diphosphate) in the cytosol. Guanosine-5'-triphosphate,3'-diphosphate diphosphatase (EC 3.6.1.40), encoded by ppx [WP_006252309_1].
- 4-Methyl-5-(2-hydroxyethyl)-thiazole + ATP → 4-Methyl-5-(2-phosphoethyl)-thiazole + ADP + H+ in the cytosol. Hydroxyethylthiazole kinase (EC 2.7.1.50), encoded by thiM [WP_006249712_1].
- 4-Amino-5-hydroxymethyl-2-methylpyrimidine + ATP → 4-Amino-2-methyl-5-phosphomethylpyrimidine + ADP + H+ in the cytosol. Hydroxymethylpyrimidine kinase (ATP) (EC 2.7.1.49), encoded by pdxY [WP_006250342_1] or cysZ [WP_006252175_1].
- Chorismate ⇌ Isochorismate in the cytosol. Isochorismate synthase (EC 5.4.4.2), encoded by CKG22_RS03985 [WP_006247893_1].
- H+ + Octanoyl-ACP (n-C8:0ACP) → Acyl carrier protein + Octanoate (protein bound) in the cytosol. Lipoyl(octanoyl) transferase, encoded by lipB [WP_006248227_1].
- 3-Methyl-2-oxobutanoate + H2O + 5,10-Methylenetetrahydrofolate → 2-Dehydropantoate + 5,6,7,8-Tetrahydrofolate in the cytosol. 3-methyl-2-oxobutanoate hydroxymethyltransferase (EC 2.1.2.11), no gene assigned.
- 2-Dehydropantoate + H+ + Nicotinamide adenine dinucleotide phosphate - reduced → Nicotinamide adenine dinucleotide phosphate + (R)-Pantoate in the cytosol. 2-dehydropantoate 2-reductase (EC 1.1.1.169), encoded by ilvC [WP_006250438_1].
- H2O + Nicotinamide adenine dinucleotide → AMP + 2 H+ + NMN in the cytosol. NAD diphosphatase (EC 3.6.1.9), encoded by nudC [WP_006249791_1] or ligA [WP_006253737_1].
- ATP + H+ + NMN → Nicotinamide adenine dinucleotide + Diphosphate in the cytosol. Nicotinamide-nucleotide adenylyltransferase (EC 2.7.7.18), encoded by nadR [WP_006253718_1].
- ATP + Nicotinamide adenine dinucleotide → ADP + H+ + Nicotinamide adenine dinucleotide phosphate in the cytosol. NAD kinase (EC 2.7.1.23), encoded by CKG22_RS03200 [WP_006249903_1].
- H2O + Nicotinamide adenine dinucleotide → ADPribose + H+ + Nicotinamide in the cytosol. NAD nucleosidase (EC 3.5.1.-), no gene assigned.
- ATP + H+ + Octanoate (n-C8:0) → AMP + Octanoate (protein bound) + Diphosphate in the cytosol. Octanoate non-lipoylated apo domain ligase, encoded by CKG22_RS03000 [WP_006249601_1].
- ATP + Pyridoxamine → ADP + H+ + Pyridoxamine 5'-phosphate in the cytosol. Pyridoxamine kinase (EC 2.7.1.35), encoded by pdxY [WP_006250342_1].
- ATP + N Ribosylnicotinamide C11H15N2O5 → ADP + H+ + NMN in the cytosol. Ribosylnicotinamide kinase (EC 2.7.1.22), encoded by nadR [WP_006253718_1].

Genes: CKG22_RS10620, thrB, thrC, mtnN, mltG, CKG22_RS03095, CKG22_RS03105, glyA, WP_080542700.1, rraA, ribD, ddc, moeA, WP_006248319.1, mobA, bioB, WP_006250182.1, CKG22_RS00435, moaC, moaA, hutW, hemN, hemW, CKG22_RS10255, folA, folC, CKG22_RS12330, menB, ybgC, folB, WP_001043260.1, folP, ispA, ispH, rpsA, rppH, recQ, nudB, mutT, coaE, ilvC, ispC, dxs, gap, hpaC, hemH, CKG22_RS06845, ribF, CKG22_RS04100, hemL, spoT, relA, hemA, gltX, gorA, folE, ppx, ubiA, thiM, hemC, pdxY, cysZ, folK, CKG22_RS09560, iscU, cyaY, iscA, CKG22_RS03985, lipB, WP_006253410.1, ispG, fldA, ispF, ispD, moaD, mog, moaE, moeB, nudC, ligA, CKG22_RS03200, nadR, ispB, CKG22_RS03000, serC, WP_006249227.1, ubiD, ubiB, menD, pdxH, pdxA, CKG22_RS06345, coaA, hemB, coaBC, hemG, prmC, coaD, CKG22_RS10120, ribH, ribE, fghA, menH, menE, menC, thiL, thiI, thiE, WP_006253605.1, CKG22_RS04270, hemE